A KEGG organism pathway
Organism: Oncorhynchus keta (chum salmon) (Eukaryotes > Animals > Fishes > other Teleostei) (part 1 of 2)
The steps and any description are KEGG's general ones. This genome's genes are matched to them by orthology.

Interactions and regulation (reference wiring, genes placed by orthology)
- L-Glutamate is linked to grm5b group (grm5b, 118362842 [GRM1], 118368065 [GRM1], 118372347 [GRM1], 118398376 [GRM1], 118381834 [GRM5]), grm6a group (grm6a, grm6b, grm7, grm8b, 118373806 [GRM2], 118388616 [GRM2], 118388808 [GRM2], 118400335 [GRM2], 118400844 [GRM3], 118359843 [GRM4], 118360561 [GRM4], 118374600 [GRM4], 118399947 [GRM4], 118400091 [GRM6], 118360272 [GRM7], 118361453 [GRM7], 118389598 [GRM7], 118365943 [GRM8], 118392784 [GRM8], 118396460 [GRM8]), grin3a group (grin3a, grin3bb, grin1b, grin2aa, grin2bb, 118378790 [GRIN3A], 118379242 [GRIN3B], 118381688 [GRIN3B], 127913774 [GRIN3B], 118385254 [GRIN1], 118387576 [GRIN1], 118364691 [GRIN2B], 118378778 [GRIN2B], 118384602 [GRIN2B], 118357737 [GRIN2C], 118364670 [GRIN2C], 118376057 [GRIN2C], 118384711 [GRIN2C], 118378969 [GRIN2D], 118397686 [GRIN2D], 118398943 [GRIN2D], 127914346 [GRIN2D]), gria3a group (gria3a, gria4a, 118363927 [GRIA1], 118377818 [GRIA1], 118390085 [GRIA1], 118391023 [GRIA1], 118363594 [GRIA2], 118379641 [GRIA2], 118383072 [GRIA2], 118372190 [GRIA3], 118390772 [GRIA3], 118370570 [GRIA4], 118377951 [GRIA4], 118391761 [GRIA4]), grik1a group (grik1a, grik3, grik4, 118379933 [GRIK1], 118367642 [GRIK2], 118367756 [GRIK2], 118374950 [GRIK2], 118386584 [GRIK2], 118364271 [GRIK3], 118386320 [GRIK4], 118390656 [GRIK4], 118373587 [GRIK5], 118375003 [GRIK5], 118397683 [GRIK5], 118398945 [GRIK5]) and slc1a1 group (slc1a1, slc1a6, slc1a7b, slc1a7a, 118391953 [SLC1A1], 118387724 [SLC1A3], 118391432 [SLC1A3], 118392850 [SLC1A3], 118388906 [SLC1A6]) (relation type not given).
- grm5b group activates gna11b group (gna11b, 118358086 [GNAQ], 118387858 [GNAQ], 118391500 [GNAQ], 118392959 [GNAQ]) and 118359688 [GNAS] group (118359688 [GNAS], 118361343 [GNAS], 118399365 [GNAS], 118401093 [GNAS]).
- gna11b group activates 118362179 [PLCB] group (118362179 [PLCB], 118368378 [PLCB], 118369074 [PLCB], 118377104 [PLCB], 118378260 [PLCB], 118386625 [PLCB], 118392239 [PLCB], 118397711 [PLCB], 127915537 [PLCB]).
- 118362179 [PLCB] group is linked to 118364978 [PRKCA] group (118364978 [PRKCA], 118371476 [PRKCA], 127928727 [PRKCA], 127921846 [PRKCB], 127929301 [PRKCB], 118379399 [PRKCG], 127914344 [PRKCG]) via Diacylglycerol.
- 118359688 [GNAS] group activates adcy1a group (adcy1a, adcy6a, adcy8, adcy9b, adcy9a, 118394766 [ADCY1], 118402008 [ADCY1], 118373036 [ADCY2], 118378037 [ADCY2], 118364180 [ADCY3], 118367257 [ADCY3], 118386985 [ADCY3], 118366914 [ADCY5], 118386422 [ADCY5], 118359667 [ADCY6], 118360139 [ADCY6], 118360499 [ADCY6], 118362652 [ADCY7], 118365705 [ADCY7], si:ch211-132f19.7).
- adcy1a group is linked to prkacaa group (prkacaa, prkacba, prkacbb, 118381223 [PKA], 118384731 [PKA], 118401987 [PKA]) via 3',5'-Cyclic AMP.
- grm6a group activates gnb5a group (gnb5a, gnb5b, gng10, gngt2a, gngt2b, gng13a, gng12b, gng12a, 118366383 [GNAI], 118370753 [GNAI], 118372958 [GNAI], 118380924 [GNAI], 118381577 [GNAI], 118388269 [GNAI], 118388549 [GNAI], 118388603 [GNAI], 118395782 [GNAI], 118399830 [GNAI], 118400329 [GNAI], 118401114 [GNAI], 118359743 [GNAO], 118374081 [GNAO], 118393898 [GNAO], 118401275 [GNAO], 118359802 [GNB1], 118360933 [GNB1], 118388287 [GNB1], 118400004 [GNB1], 118390163 [GNB2], 118391231 [GNB2], 118364245 [GNB3], 118367320 [GNB3], 118397751 [GNB3], 118399047 [GNB3], 118385118 [GNG3], 118390363 [GNG3], 118382553 [GNG4], 127911276 [GNG4], 118365675 [GNG5], 118374504 [GNG5], 118384747 [GNG5], 127905944 [GNG5], si:ch211-286b5.5, 127914035 [GNG7], 127916704 [GNG7], 118397723 [GNGT1], 127909948 [GNGT1], 127909949 [GNGT1], 127924467 [GNG13], 127926477 [GNG13], 118362825 [GNG2], 118368045 [GNG2], 118358986 [GNG12], 118374835 [GNG12], 118394491 [GNG12], 118386910 [GNB4], 118401568 [GNB4], 118374879 [GNG8]).
- gnb5a group inhibits adcy6a group (adcy1a, adcy6a, adcy8, adcy9b, adcy9a, 118394766 [ADCY1], 118402008 [ADCY1], 118373036 [ADCY2], 118378037 [ADCY2], 118364180 [ADCY3], 118367257 [ADCY3], 118386985 [ADCY3], 118366914 [ADCY5], 118386422 [ADCY5], 118359667 [ADCY6], 118360139 [ADCY6], 118360499 [ADCY6], 118362652 [ADCY7], 118365705 [ADCY7], si:ch211-132f19.7, 118360526 [GABRR], 118362021 [GABRR], 118362781 [GABRR], 118368509 [GABRR], 118376933 [GABRR], 118384829 [GABRR], 118386722 [GABRR], 118386723 [GABRR], 118390432 [GABRR], 118398762 [GABRR], 118398763 [GABRR]).
- Calcium cation/Sodium cation is linked to grin3a group (relation type not given).
- Sodium cation is linked to gria3a group (relation type not given).
- L-Adrenaline/L-Noradrenaline is linked to adra1d group (adra1d, 118362918 [ADRA1D], 118363353 [ADRA1B], 118370392 [ADRA1B], 118375630 [ADRA1B], 118389768 [ADRA1B], 118358296 [ADRA1A], 118379344 [ADRA1A], 118384849 [ADRA1A], 118387595 [ADRA1A]), 118376824 [ADRB2] group (118376824 [ADRB2], 118381496 [ADRB2], 118389796 [ADRB2], 118390831 [ADRB2]) and adra2b group (adra2b, adra2db, 118369916 [ADRA2A], 118372626 [ADRA2A], 118400103 [ADRA2A], 118374925 [ADRA2B], 118385441 [ADRA2B], 118393362 [ADRA2B], 118369298 [ADRA2C], 118375959 [ADRA2C], 118376744 [ADRA2C], 118382151 [ADRA2C], 118385617 [ADRA2C], 118392624 [ADRA2C]) (relation type not given).
- adra1d group activates 118363868 [GNA11] group (gna11b, 118363868 [GNA11], 118390019 [GNA11], 127916701 [GNA11], 118358086 [GNAQ], 118387858 [GNAQ], 118391500 [GNAQ], 118392959 [GNAQ]).
- 118363868 [GNA11] group activates 118362179 [PLCB] group.
- adra2b group activates gnb5a group.
- gnb5a group inhibits adcy1a group.
- 118376824 [ADRB2] group activates 118359688 [GNAS] group.
- L-Adrenaline/L-Noradrenaline is linked to 118361798 [SLC18A1_2]/118369657 [SLC18A1_2] (relation type not given).
- Sodium cation/Calcium cation is linked to grik1a group (relation type not given).
- L-Glutamate is linked to 118357624 [SLC17A6_7_8]/118400744 [SLC17A6_7_8] (relation type not given).
- Histamine is linked to hrh1/118377764 [HRH1], hrh2a/118376407 [HRH2]/118390744 [HRH2] and 118358722 [HRH3] group (118358722 [HRH3], 118362767 [HRH3], 118391585 [HRH3], 118393745 [HRH3], 118402021 [HRH3]) (relation type not given).
- 118358722 [HRH3] group activates gnb5a group.
- hrh2a/118376407 [HRH2]/118390744 [HRH2] activates 118359688 [GNAS] group.
- hrh1/118377764 [HRH1] activates 118363868 [GNA11] group.
- Histamine is linked to 118361798 [SLC18A1_2]/118369657 [SLC18A1_2] (relation type not given).
- 4-Aminobutanoate is linked to gabbr1a group (gabbr1a, 118364041 [GABBR], 118372780 [GABBR], 118372782 [GABBR], 118373117 [GABBR], 118397627 [GABBR], 118399002 [GABBR], 127909989 [GABBR]), gabra1 group (gabra1, gabra4, gabrd, gabrg1, gabrzb, 118360526 [GABRR], 118362021 [GABRR], 118362781 [GABRR], 118368509 [GABRR], 118376933 [GABRR], 118384829 [GABRR], 118386722 [GABRR], 118386723 [GABRR], 118390432 [GABRR], 118398762 [GABRR], 118398763 [GABRR], 118362633 [GABRA], 118363569 [GABRA], 118363570 [GABRA], 118363793 [GABRA], 118368187 [GABRA], 118370244 [GABRA], 118372921 [GABRA], 118376134 [GABRA], 118379181 [GABRA], 118385149 [GABRA], 118390331 [GABRA], 118390877 [GABRA], 118390878 [GABRA], 118362634 [GABRB], 118363795 [GABRB], 118368185 [GABRB], 118370243 [GABRB], 118376314 [GABRB], 118382349 [GABRB], 118382414 [GABRB], 118390684 [GABRB], 118391647 [GABRB], 118360932 [GABRD], 118363792 [GABRG], 118370242 [GABRG], 118372923 [GABRG], 118390876 [GABRG], 127908780 [GABRG], 118401500 [GABRP], 118385150 [GABRQ], 118390330 [GABRQ]) and slc6a11b/118380055 [SLC6A13] (relation type not given).
- gabbr1a group activates gnb5a group.
- Glycine is linked to glra1 group (glra1, 118373580 [GLRA1], 118363976 [GLRB], 118379603 [GLRB], 127925685 [GLRB], 127925687 [GLRB], 118361868 [GLRA3], 118395559 [GLRA3]) and 118394120 [SLC6A5_9]/118396061 [SLC6A5_9] (relation type not given).
- Cl- is linked to glra1 group (relation type not given).
- 4-Aminobutanoate is linked to si:dkey-126h10.1/118399732 [SLC32A] (relation type not given).
- ATP/ADP/UTP is linked to p2ry4 group (p2ry4, p2ry11, 118360038 [P2RY1], 118376789 [P2RY1], 118379610 [P2RY1], 118379674 [P2RY1], 118388954 [P2RY1], 118399817 [P2RY1], 127930305 [P2RY2], 118377217 [P2RY4], si:dkey-6n21.13, 118378596 [P2RY6], 118379646 [P2RY6]) (relation type not given).
- p2ry4 group activates 118363868 [GNA11] group.
- ATP is linked to p2ry11 (relation type not given).
- p2ry11 activates 118359688 [GNAS] group.
- Acetylcholine is linked to 118390392 [CHRM1] group (118390392 [CHRM1], 118369778 [CHRM3], 118382291 [CHRM3], 118399778 [CHRM3], 118362455 [CHRM5], 118368341 [CHRM5], 118374788 [CHRM5], 118387134 [CHRM5]), chrm4b group (chrm4b, 118365991 [CHRM2], 118370758 [CHRM2], 118400748 [CHRM2], 118393681 [CHRM4]) and chrna4b group (chrna4b, chrna11, 118371689 [CHRNA3], 118393808 [CHRNA3], 118400602 [CHRNA4], 118363490 [CHRNA7], 118370793 [CHRNA7], 118373733 [CHRNA7], 118378081 [CHRNA7], 118396379 [CHRNA7], 118399110 [CHRNA7], 118363107 [CHRNB2], 118383889 [CHRNB2], 127915341 [CHRNB2], 127929172 [CHRNB2], 118371264 [CHRNB4], 118371682 [CHRNB4], 118393807 [CHRNB4], 118363491 [CHRNA6]) (relation type not given).
- chrm4b group activates gnb5a group.
- 118390392 [CHRM1] group activates 118363868 [GNA11] group.
- Glycine is linked to si:dkey-126h10.1/118399732 [SLC32A] (relation type not given).
- ADP/UDP-glucose is linked to gpr206 group (gpr206, 118374806 [P2RY13], 118374810 [P2RY13], 118374811 [P2RY13], 118387770 [P2RY13], 127931403 [P2RY13], 118396919 [P2RY14], 127905982 [P2RY14], 127908594 [P2RY14]) (relation type not given).
- gpr206 group activates gnb5a group.
- ATP is linked to p2rx3a group (p2rx3a, p2rx4a, 118357895 [P2RX2], 118392927 [P2RX2], 118380992 [P2RX1], 118391014 [P2RX1], 118361852 [P2RX3], 118363502 [P2RX3], 118395537 [P2RX3], 118358209 [P2RX4], 118366813 [P2RX5], 118390069 [P2RX5], 118391150 [P2RX5]) (relation type not given).
- ATP is linked to 118360457 [ADORA1] group (118360457 [ADORA1], 118374412 [ADORA1], 118380145 [ADORA1], 118389441 [ADORA1], 118389617 [ADORA1], 118389618 [ADORA1], 118399925 [ADORA1], 118399958 [ADORA1], 118399959 [ADORA1], 118362741 [ADORA3]) (relation type not given).
- 118360457 [ADORA1] group activates 118359688 [GNAS] group.
- Adenosine is linked to adora2b group (adora2b, 118357912 [ADORA2A], 118373622 [ADORA2A], 118385362 [ADORA2A], 118393072 [ADORA2A], 118391681 [ADORA2B]) (relation type not given).
- adora2b group activates gnb5a group.
- Sodium cation/Calcium cation is linked to p2rx3a group (relation type not given).
- ache/118370420 [ACHE]/118377309 [ACHE] is linked to 118361003 [CHAT]/118377116 [CHAT] via Choline.
- 118361003 [CHAT]/118377116 [CHAT] is linked to 118361474 [SLC18A3] via Acetylcholine.
- Sodium cation/Calcium cation is linked to chrna4b group (relation type not given).
- pomca/118380390 [POMC]/118387016 [POMC] activates mc3r group (mc3r, 118360551 [MC3R], 118360487 [MC4R], 118374511 [MC4R], 118395107 [MC4R], 118402532 [MC4R]).
- mc3r group activates 118359688 [GNAS] group.
- Dopamine is linked to drd1b group (drd1b, 118378990 [DRD1], 118390854 [DRD1], 127925447 [DRD1]), drd6b group (drd6b, 118361680 [DRD5], 118363398 [DRD5], 118369925 [DRD5], 118389016 [DRD5], 118399810 [DRD5]), drd2a group (drd2a, drd3, 118364328 [DRD2], 118367384 [DRD2], 118386530 [DRD2], 118382487 [DRD3], 118359299 [DRD4], 118366170 [DRD4], 118375397 [DRD4], 118392286 [DRD4], 118396473 [DRD4]) and slc6a3 (relation type not given).
- drd1b group activates gna11b group.
- drd2a group activates gnb5a group.
- gnb5a group inhibits 118366914 [ADCY5]/118386422 [ADCY5].
- drd6b group activates gnal group (gnal, 118361199 [GNAL], 118378035 [GNAL], 118359688 [GNAS], 118361343 [GNAS], 118399365 [GNAS], 118401093 [GNAS]).
- gnal group activates 118366914 [ADCY5]/118386422 [ADCY5].
- 118366914 [ADCY5]/118386422 [ADCY5] is linked to prkacaa group via 3',5'-Cyclic AMP.
- Dopamine is linked to 118361798 [SLC18A1_2]/118369657 [SLC18A1_2] (relation type not given).
- asip2b/agrp/118401723 [AGRP] inhibits mc3r group.
- pomca/118380390 [POMC]/118387016 [POMC] activates oprl1 group (oprl1, oprm1, 118399845 [OGFR], 118367235 [OPRD1], 118371166 [OPRD1], 118399065 [OPRD1], 118361494 [OPRK1], 118383376 [OPRK1], 118378943 [OPRL1], 118371012 [OPRM1]).
- oprl1 group activates gnb5a group.
- pdyn activates oprl1 group.
- penkb/penka/118395102 [PENK] activates oprl1 group.
- 118362135 [PNOC] group (118362135 [PNOC], 118368482 [PNOC], 118376699 [PNOC], 118397919 [PNOC]) activates oprl1 group.
- 118367433 [TAC1]/118398019 [TAC1]/118399509 [TAC1] activates tacr1a group (tacr1a, 118357943 [TACR1], 118373302 [TACR1], 118385570 [TACR1]).
- tacr1a group activates 118363868 [GNA11] group.
- Serotonin is linked to 118366843 [HTR2] group (118366843 [HTR2], 118379559 [HTR2], 118384967 [HTR2], 118386511 [HTR2], 118386852 [HTR2], 118392231 [HTR2], 118401572 [HTR2]), htr4 group (htr4, htr6, 118361845 [HTR4], 118375600 [HTR4], 118380884 [HTR4], 118387757 [HTR4], 118395671 [HTR4], 118360299 [HTR6], 118357747 [HTR7], 118357871 [HTR7], 118363505 [HTR7], 118368326 [HTR7], 118393366 [HTR7], 118402693 [HTR7]), htr1aa group (htr1aa, 118362019 [HTR1], 118362024 [HTR1], 118369273 [HTR1], 118369277 [HTR1], 118371331 [HTR1], 118371513 [HTR1], 118374118 [HTR1], 118385675 [HTR1], 118387172 [HTR1], 118387174 [HTR1], 118387996 [HTR1], 118397821 [HTR1], 118397823 [HTR1], 118360481 [HTR5], 118383446 [HTR5]), htr3b group (htr3b, htr3a, 118383721 [HTR3], 118383826 [HTR3], 118384709 [HTR3], 118389077 [HTR3], 118400696 [HTR3], 118401579 [HTR3], 127910698 [HTR3], 127919486 [HTR3], 127928203 [HTR3]) and 118358071 [SLC6A4]/118394206 [SLC6A4] (relation type not given).
- htr1aa group activates gnb5a group.
- htr4 group activates 118359688 [GNAS] group.
- 118366843 [HTR2] group activates 118363868 [GNA11] group.
- 118367433 [TAC1]/118398019 [TAC1]/118399509 [TAC1] activates tacr2/118402738 [TACR2].
- tacr2/118402738 [TACR2] activates 118363868 [GNA11] group.
- 118360118 [TAC3]/118376211 [TAC3] activates tacr3a group (tacr3a, tacr3l, 118362091 [TACR3], 118362097 [TACR3], 127906904 [TACR3]).
- tacr3a group activates 118363868 [GNA11] group.
- Sodium cation is linked to htr3b group (relation type not given).
- Serotonin is linked to 118361798 [SLC18A1_2]/118369657 [SLC18A1_2] (relation type not given).

Genes
- 118361003: choline O-acetyltransferase [K00623; EC 2.3.1.6]
- 118377116: LOW QUALITY PROTEIN: choline O-acetyltransferase-like [K00623; EC 2.3.1.6]
- 118370420: crystal protein isoform X1 [K01049; EC 3.1.1.7]
- 118377309: acetylcholinesterase-like isoform X1 [K01049; EC 3.1.1.7]
- ache (118392757): acetylcholinesterase [K01049; EC 3.1.1.7]
- 118364978: protein kinase C alpha type [K02677; EC 2.7.11.13]
- 118371476: protein kinase C alpha type isoform X1 [K02677; EC 2.7.11.13]
- 127928727: protein kinase C alpha type-like isoform X1 [K02677; EC 2.7.11.13]
- 118390392: muscarinic acetylcholine receptor M3-like [K04129]
- 118365991: muscarinic acetylcholine receptor M2-like [K04130]
- 118370758: muscarinic acetylcholine receptor M2 [K04130]
- 118400748: muscarinic acetylcholine receptor M2-like [K04130]
- 118369778: muscarinic acetylcholine receptor M3-like isoform X1 [K04131]
- 118382291: muscarinic acetylcholine receptor M3-like [K04131]
- 118399778: muscarinic acetylcholine receptor M3-like [K04131]
- 118393681: muscarinic acetylcholine receptor M4-like [K04132]
- chrm4b (118396097): muscarinic acetylcholine receptor M4 [K04132]
- 118362455: muscarinic acetylcholine receptor M5-like [K04133]
- 118368341: muscarinic acetylcholine receptor M5-like [K04133]
- 118374788: muscarinic acetylcholine receptor M5-like [K04133]
- 118387134: muscarinic acetylcholine receptor M5-like [K04133]
- 118358296: alpha-1A adrenergic receptor-like [K04135]
- 118379344: alpha-1A adrenergic receptor-like [K04135]
- 118384849: alpha-1A adrenergic receptor-like [K04135]
- 118387595: alpha-1A adrenergic receptor-like [K04135]
- 118363353: alpha-1A adrenergic receptor-like [K04136]
- 118370392: alpha-1A adrenergic receptor-like [K04136]
- 118375630: alpha-1A adrenergic receptor-like isoform X1 [K04136]
- 118389768: alpha-1A adrenergic receptor-like [K04136]
- 118362918: alpha-1D adrenergic receptor-like [K04137]
- adra1d (118395361): alpha-1D adrenergic receptor [K04137]
- 118369916: alpha-2A adrenergic receptor-like [K04138]
- 118372626: alpha-2A adrenergic receptor [K04138]
- 118400103: alpha-2A adrenergic receptor-like [K04138]
- adra2b (118371720): alpha-2B adrenergic receptor [K04139]
- 118374925: alpha-2B adrenergic receptor-like [K04139]
- 118385441: alpha-2B adrenergic receptor [K04139]
- 118393362: alpha-2B adrenergic receptor-like [K04139]
- 118369298: alpha-2 adrenergic receptor-like [K04140]
- 118375959: alpha-2Db adrenergic receptor-like [K04140]
- 118376744: alpha-2Db adrenergic receptor-like [K04140]
- 118382151: alpha-2C adrenergic receptor-like [K04140]
- 118385617: alpha-2Db adrenergic receptor-like [K04140]
- adra2db (118390786): alpha-2Db adrenergic receptor [K04140]
- 118392624: alpha-2 adrenergic receptor-like [K04140]
- 118376824: beta-2 adrenergic receptor-like [K04142]
- 118381496: beta-2 adrenergic receptor [K04142]
- 118389796: beta-2 adrenergic receptor-like [K04142]
- 118390831: beta-2 adrenergic receptor isoform X1 [K04142]
- 118378990: D(1) dopamine receptor-like [K04144]
- drd1b (118389803): dopamine receptor D1b [K04144]
- 118390854: D(1)-like dopamine receptor [K04144]
- 127925447: D(1) dopamine receptor-like [K04144]
- 118364328: D(2) dopamine receptor A-like [K04145]
- 118367384: D(2) dopamine receptor A-like [K04145]
- 118386530: D(2)-like dopamine receptor [K04145]
- drd2a (118397082): dopamine receptor D2a isoform X3 [K04145]
- drd3 (118373642): D(3) dopamine receptor [K04146]
- 118382487: D(3) dopamine receptor-like [K04146]
- 118359299: D(4) dopamine receptor-like [K04147]
- 118366170: D(4) dopamine receptor-like isoform X1 [K04147]
- 118375397: D(4) dopamine receptor-like [K04147]
- 118392286: D(4) dopamine receptor-like isoform X1 [K04147]
- 118396473: D(4) dopamine receptor-like [K04147]
- 118377764: histamine H1 receptor-like [K04149]
- hrh1 (118378996): histamine H1 receptor isoform X2 [K04149]
- hrh2a (118374640): histamine receptor H2a isoform X2 [K04150]
- 118376407: histamine H2 receptor-like [K04150]
- 118390744: histamine H2 receptor-like [K04150]
- 118358722: histamine H3 receptor-like [K04151]
- 118362767: histamine H3 receptor-like [K04151]
- 118391585: histamine H3 receptor [K04151]
- 118393745: histamine H3 receptor-like [K04151]
- 118402021: histamine H3 receptor-like [K04151]
- 118362019: 5-hydroxytryptamine receptor 1D-like [K04153]
- 118362024: 5-hydroxytryptamine receptor 1D [K04153]
- 118369273: 5-hydroxytryptamine receptor 1B-like [K04153]
- 118369277: 5-hydroxytryptamine receptor 1D-like [K04153]
- 118371331: 5-hydroxytryptamine receptor 1F-like [K04153]
- 118371513: 5-hydroxytryptamine receptor 1A-alpha-like [K04153]
- 118374118: 5-hydroxytryptamine receptor 1F-like [K04153]
- 118385675: 5-hydroxytryptamine receptor 1A-beta-like [K04153]
- 118387172: 5-hydroxytryptamine receptor 1B-like [K04153]
- 118387174: 5-hydroxytryptamine receptor 1E [K04153]
- 118387996: 5-hydroxytryptamine receptor 1A-beta-like [K04153]
- htr1aa (118394264): 5-hydroxytryptamine (serotonin) receptor 1A a [K04153]
- 118397821: 5-hydroxytryptamine receptor 1E-like [K04153]
- 118397823: 5-hydroxytryptamine receptor 1D-like [K04153]
- 118366843: 5-hydroxytryptamine receptor 2A-like [K04157]
- 118379559: 5-hydroxytryptamine receptor 2C-like [K04157]
- 118384967: 5-hydroxytryptamine receptor 2A-like isoform X1 [K04157]
- 118386511: 5-hydroxytryptamine receptor 2A-like [K04157]
- 118386852: 5-hydroxytryptamine receptor 2B-like isoform X1 [K04157]
- 118392231: 5-hydroxytryptamine receptor 2C [K04157]
- 118401572: 5-hydroxytryptamine receptor 2B-like [K04157]
- 118361845: 5-hydroxytryptamine receptor 4-like [K04160]
- htr4 (118363351): 5-hydroxytryptamine receptor 4 isoform X4 [K04160]
- 118375600: 5-hydroxytryptamine receptor 4-like isoform X1 [K04160]
- 118380884: 5-hydroxytryptamine receptor 4-like [K04160]
- 118387757: 5-hydroxytryptamine receptor 4-like isoform X1 [K04160]
- 118395671: trace amine-associated receptor 3-like [K04160]
- 118360481: 5-hydroxytryptamine receptor 5A-like [K04161]
- 118383446: 5-hydroxytryptamine receptor 5A-like isoform X2 [K04161]
- 118360299: 5-hydroxytryptamine receptor 6-like [K04162]
- htr6 (118360961): 5-hydroxytryptamine receptor 6 [K04162]
- 118357747: 5-hydroxytryptamine receptor 7-like isoform X1 [K04163]
- 118357871: 5-hydroxytryptamine receptor 7-like [K04163]
- 118363505: 5-hydroxytryptamine receptor 7-like [K04163]
- 118368326: 5-hydroxytryptamine receptor 7-like [K04163]
- 118393366: 5-hydroxytryptamine receptor 7 [K04163]
- 118402693: 5-hydroxytryptamine receptor 7-like [K04163]
- mc3r (118359470): LOW QUALITY PROTEIN: melanocortin receptor 3 [K04201]
- 118360551: melanocortin receptor 3-like [K04201]
- 118360487: melanocortin receptor 4-like [K04202]
- 118374511: melanocortin receptor 4-like [K04202]
- 118395107: melanocortin receptor 4-like [K04202]
- 118402532: melanocortin receptor 4-like [K04202]
- 118367235: delta-type opioid receptor [K04213]
- 118371166: delta-type opioid receptor-like [K04213]
- 118399065: delta-type opioid receptor-like [K04213]
- 118361494: delta-type opioid receptor-like [K04214]
- 118383376: delta-type opioid receptor-like [K04214]
- 118371012: delta-type opioid receptor-like [K04215]
- oprm1 (118402629): mu-type opioid receptor isoform X1 [K04215]
- 118378943: nociceptin receptor-like [K04216]
- oprl1 (118396201): nociceptin receptor [K04216]
- 118357943: substance-P receptor-like [K04222]
- 118373302: substance-P receptor-like [K04222]
- 118385570: substance-P receptor-like [K04222]
- tacr1a (118394085): tachykinin receptor 1a [K04222]
- tacr2 (118398182): substance-K receptor [K04223]
- 118402738: neuromedin-K receptor-like [K04223]
- 118362091: neuromedin-K receptor-like [K04224]
- 118362097: neuromedin-K receptor-like [K04224]
- tacr3a (118395351): LOW QUALITY PROTEIN: tachykinin receptor 3a [K04224]
- tacr3l (118395405): tachykinin receptor 3-like isoform X1 [K04224]
- 127906904: neuromedin-K receptor-like [K04224]
- 118360457: adenosine receptor A1-like [K04265]
- 118374412: adenosine receptor A1-like [K04265]
- 118380145: adenosine receptor A1-like [K04265]
- 118389441: adenosine receptor A1-like [K04265]
- 118389617: adenosine receptor A1-like [K04265]
- 118389618: adenosine receptor A3-like [K04265]
- 118399925: adenosine receptor A1-like [K04265]
- 118399958: adenosine receptor A1 isoform X1 [K04265]
- 118399959: adenosine receptor A1-like [K04265]
- 118357912: adenosine receptor A2b-like [K04266]
- 118373622: adenosine receptor A2b-like [K04266]
- 118385362: adenosine receptor A2b-like isoform X1 [K04266]
- 118393072: adenosine receptor A2b-like [K04266]
- adora2b (118390713): adenosine receptor A2b [K04267]
- 118391681: adenosine receptor A2b-like [K04267]
- 118362741: adenosine receptor A3 [K04268]
- 127930305: P2Y purinoceptor 2-like [K04269]
- 118360038: P2Y purinoceptor 1-like [K04270]
- 118376789: P2Y purinoceptor 1-like [K04270]
- 118379610: P2Y purinoceptor 1-like [K04270]
- 118379674: succinate receptor 1-like [K04270]
- 118388954: P2Y purinoceptor 1-like [K04270]
- 118399817: P2Y purinoceptor 1-like [K04270]
- p2ry4 (118363431): P2Y purinoceptor 4 isoform X1 [K04271]
- 118377217: P2Y purinoceptor 4-like [K04271]
- si:dkey-6n21.13 (118392655): P2Y purinoceptor 3 [K04271]
- 118378596: P2Y purinoceptor 3-like [K04272]
- 118379646: P2Y purinoceptor 3-like [K04272]
- 118396919: LOW QUALITY PROTEIN: P2Y purinoceptor 14 [K04299]
- 127905982: P2Y purinoceptor 14-like [K04299]
- gpr206 (127906040): P2Y purinoceptor 14 [K04299]
- 127908594: P2Y purinoceptor 14 [K04299]
- prkacaa (118374464): protein kinase, cAMP-dependent, catalytic, alpha, genome duplicate a [K04345; EC 2.7.11.11]
- 118381223: cAMP-dependent protein kinase catalytic subunit alpha-like [K04345; EC 2.7.11.11]
- 118384731: cAMP-dependent protein kinase catalytic subunit alpha [K04345; EC 2.7.11.11]
- prkacba (118386773): protein kinase, cAMP-dependent, catalytic, beta a isoform X1 [K04345; EC 2.7.11.11]
- prkacbb (118394782): protein kinase, cAMP-dependent, catalytic, beta b [K04345; EC 2.7.11.11]
- 118401987: cAMP-dependent protein kinase catalytic subunit beta isoform X1 [K04345; EC 2.7.11.11]
- 118358986: guanine nucleotide-binding protein G(I)/G(S)/G(O) subunit gamma-12-like [K04347]
- 118374835: guanine nucleotide-binding protein G(I)/G(S)/G(O) subunit gamma-12-like [K04347]
- gng12b (118393174): guanine nucleotide-binding protein G(I)/G(S)/G(O) subunit gamma-12 [K04347]
- 118394491: guanine nucleotide-binding protein G(I)/G(S)/G(O) subunit gamma-12-like [K04347]
- gng12a (118402392): guanine nucleotide-binding protein G(I)/G(S)/G(O) subunit gamma-12a [K04347]
- 118359743: guanine nucleotide-binding protein G(o) subunit alpha-like [K04534]
- 118374081: guanine nucleotide-binding protein G(o) subunit alpha isoform X2 [K04534]
- 118393898: guanine nucleotide-binding protein G(o) subunit alpha-like [K04534]
- 118401275: guanine nucleotide-binding protein G(o) subunit alpha-like isoform X1 [K04534]
- 118359802: guanine nucleotide-binding protein G(I)/G(S)/G(T) subunit beta-1-like [K04536]
- 118360933: guanine nucleotide-binding protein G(I)/G(S)/G(T) subunit beta-1 [K04536]
- 118388287: guanine nucleotide-binding protein G(I)/G(S)/G(T) subunit beta-1-like [K04536]
- 118400004: guanine nucleotide-binding protein G(I)/G(S)/G(T) subunit beta-1-like [K04536]

The pathway described above: Neuroactive ligand signaling - Oncorhynchus keta (chum salmon)
KEGG pathway oke04082
Class: Environmental Information Processing > Signaling molecules and interaction
